One subsystem of EMBL GEMs Desulfotomaculum alcoholivorax DSM 16058, a genome-scale metabolic model of Desulfotomaculum alcoholivorax DSM 16058: 6 reactions and 7 genes.
The model file names no subsystems; reactions are grouped by the subsystem or pathway that their identifiers have in BiGG, VMH, KEGG or MetaCyc, so a group may be only a fragment of its pathway.

reaction | equation | compartment | EC | gene rule | PMID
Isobutyryl-CoA mutase | Butanoyl-CoA <=> Isobutyryl-CoA | cytosol | 5.4.99.13 | WP_027363701.1 and WP_027363737.1 | -
Inositol 2-dehydrogenase | Myo-Inositol + NAD+ => H+ + NADH + 2-Inosose | cytosol | 1.1.1.18 | WP_027364136.1 or WP_027364656.1 | -
3-oxoacid CoA-transferase (Succinyl-CoA: acetoacetate) | Acetoacetate + Succinyl-CoA => Acetoacetyl-CoA + Succinate | cytosol | 2.8.3.5 | WP_081410963.1 | -
3-oxoacid CoA-transferase (Succinyl-CoA: 4-hydroxybutanoate) | Gamma-hydroxybutyrate + Succinyl-CoA <=> Succinate + 4-Hydroxybutanoyl-CoA | cytosol | - | WP_081410963.1 | -
Pyruvate,phosphate dikinase. | ATP + Phosphate + Pyruvate => AMP + H+ + Phosphoenolpyruvate + Diphosphate | cytosol | 2.7.9.1 | WP_027365432.1 | -
Vinylacetyl-CoA Delta-isomerase | Vinylacetyl-CoA <=> Crotonoyl-CoA | cytosol | 5.3.3.3 | WP_027366056.1 | -

Subsystem: Central Metabolism